Pathway: Ovarian steroidogenesis - Ursus americanus (American black bear)
KEGG pathway uar04913
Organism: Ursus americanus (American black bear) (Eukaryotes > Animals > Mammals > Carnivora)
Derived from the reference map by orthology, which does not show that the pathway is active here.
Class: Organismal Systems > Endocrine system

The ovarian steroids, 17-beta estradiol (E2) and progesterone (P4), are critical for normal uterine function, establishment and maintenance of pregnancy, and mammary gland development. Furthermore, the local effects that are essential for normal ovarian physiology are dependent on the endocrine, paracrine, and autocrine actions of E2, P4, and androgens. In most mammals (including humans and mice), ovarian steroidogenesis occurs according to the two-cell/two-gonadotropin theory. This theory describes how granulosa and theca cells work together to make the ovarian steroids. Theca cells respond to LH signaling by increasing the expression of enzymes necessary for the conversion of cholesterol to androgens, such as androstenedione (A) and testosterone (T). Granulosa cells respond to FSH signaling by increasing the expression of enzymes necessary for the conversion of theca-derived androgens into estrogens (E2 and estrone).

Interactions and regulation (reference wiring, genes placed by orthology):
  CGA/LHB activates LHCGR.
  LHCGR activates GNAS/123803297 [GNAS].
  GNAS/123803297 [GNAS] activates ADCY1 group (ADCY1, ADCY2, ADCY3, ADCY4, ADCY5, ADCY6, ADCY7, ADCY8, ADCY9) and PLA2G4A group (PLA2G4A, PLA2G4B, PLA2G4F, PLA2G4E, PLA2G4D).
  ADCY1 group activates 3',5'-Cyclic AMP.
  3',5'-Cyclic AMP activates PRKACA/PRKACB, PLA2G4A group and ACOT4/123799009 [ACOT1_2_4].
  PRKACA/PRKACB indirectly induces expression of STAR, CYP17A1 and 123795008 [HSD3B].
  INS activates INSR.
  IGF1 activates IGF1R.
  CGA/123799532 [FSHB] activates FSHR.
  FSHR activates GNAS/123803297 [GNAS].
  PRKACA/PRKACB indirectly induces expression of CYP19A1, HSD17B2/AKR1C8 and HSD17B1/HSD17B7.

Genes:
  CGA (123776172): glycoprotein hormones alpha chain [K08522]
  LHB (123776350): lutropin subunit beta [K08521]
  LHCGR (123785918): lutropin-choriogonadotropic hormone receptor [K04248]
  123803297: neuroendocrine secretory protein 55 [K04632]
  GNAS (123803290): LOW QUALITY PROTEIN: guanine nucleotide-binding protein G(s) subunit alpha isoforms XLas-like [K04632]
  ADCY1 (123789481): adenylate cyclase type 1 [K08041; EC 4.6.1.1]
  ADCY2 (123791264): adenylate cyclase type 2 isoform X1 [K08042; EC 4.6.1.1]
  ADCY3 (123799951): adenylate cyclase type 3 [K08043; EC 4.6.1.1]
  ADCY4 (123795737): adenylate cyclase type 4 isoform X1 [K08044; EC 4.6.1.1]
  ADCY5 (123802178): adenylate cyclase type 5 [K08045; EC 4.6.1.1]
  ADCY6 (123794794): adenylate cyclase type 6 [K08046; EC 4.6.1.1]
  ADCY7 (123798393): adenylate cyclase type 7 isoform X1 [K08047; EC 4.6.1.1]
  ADCY8 (123801897): adenylate cyclase type 8 [K08048; EC 4.6.1.1]
  ADCY9 (123783548): adenylate cyclase type 9 [K08049; EC 4.6.1.1]
  PRKACA (123801768): cAMP-dependent protein kinase catalytic subunit alpha [K04345; EC 2.7.11.11]
  PRKACB (123795272): cAMP-dependent protein kinase catalytic subunit beta isoform X1 [K04345; EC 2.7.11.11]
  PLA2G4A (123801377): cytosolic phospholipase A2 [K16342; EC 3.1.1.4]
  PLA2G4B (123803827): cytosolic phospholipase A2 beta [K16342; EC 3.1.1.4]
  PLA2G4F (123803837): cytosolic phospholipase A2 zeta [K16342; EC 3.1.1.4]
  PLA2G4E (123775802): cytosolic phospholipase A2 epsilon isoform X1 [K16342; EC 3.1.1.4]
  PLA2G4D (123776483): cytosolic phospholipase A2 delta [K16342; EC 3.1.1.4]
  ACOT4 (123799005): peroxisomal succinyl-coenzyme A thioesterase-like [K01068; EC 3.1.2.2]
  123799009: acyl-coenzyme A thioesterase 1 isoform X1 [K01068; EC 3.1.2.2]
  ALOX5 (123800343): polyunsaturated fatty acid 5-lipoxygenase [K00461; EC 1.13.11.34]
  CYP2J2 (123795371): cytochrome P450 2J2 [K07418; EC 1.14.14.1, 1.14.14.73, 1.14.14.74, 1.14.14.75]
  PTGS2 (123801412): prostaglandin G/H synthase 2 [K11987; EC 1.14.99.1]
  INS (123775502): insulin [K04526]
  INSR (123777569): insulin receptor isoform X1 [K04527; EC 2.7.10.1]
  IGF1 (123780774): insulin-like growth factor I isoform X1 [K05459]
  IGF1R (123790797): insulin-like growth factor 1 receptor isoform X1 [K05087; EC 2.7.10.1]
  LDLR (123777712): low-density lipoprotein receptor isoform X1 [K12473]
  SCARB1 (123780199): scavenger receptor class B member 1 isoform X1 [K13885]
  STAR (123780378): steroidogenic acute regulatory protein, mitochondrial [K16931]
  CYP11A1 (123790690): cholesterol side-chain cleavage enzyme, mitochondrial [K00498; EC 1.14.15.6]
  CYP17A1 (123795915): steroid 17-alpha-hydroxylase/17,20 lyase [K00512; EC 1.14.14.19, 1.14.14.32]
  HSD17B1 (123781896): 17-beta-hydroxysteroid dehydrogenase type 1 isoform X1 [K00044; EC 1.1.1.62]
  HSD17B2 (123791352): 17-beta-hydroxysteroid dehydrogenase type 2 [K13368; EC 1.1.1.62, 1.1.1.239]
  AKR1C8 (123802294): putative aldo-keto reductase family 1 member C8 isoform X1 [K04119; EC 1.1.1.51, 1.1.1.188, 1.1.1.213, 1.1.1.357]
  HSD17B7 (123800151): 3-keto-steroid reductase/17-beta-hydroxysteroid dehydrogenase 7 isoform X1 [K13373; EC 1.1.1.62, 1.1.1.270]
  123795008: 3 beta-hydroxysteroid dehydrogenase/Delta 5-->4-isomerase [K00070; EC 1.1.1.145, 5.3.3.1]
  123799532: follitropin subunit beta [K05250]
  FSHR (123786108): follicle-stimulating hormone receptor isoform X1 [K04247]
  CYP19A1 (123801876): aromatase [K07434; EC 1.14.14.14]
  CYP1B1 (123799824): cytochrome P450 1B1 [K07410; EC 1.14.14.1]
  123790682: cytochrome P450 1A1 [K07408; EC 1.14.14.1]
  BMP15 (123796407): bone morphogenetic protein 15 [K05498]
  BMP6 (123801596): LOW QUALITY PROTEIN: bone morphogenetic protein 6 [K16620]

Compounds on the reference map, across all species:
Cholesterol; Arachidonate; Androstenedione; Progesterone; Estrone; Testosterone; 3',5'-Cyclic AMP; Prostaglandin F2alpha; Estradiol-17beta; 17alpha-Hydroxyprogesterone; Dehydroepiandrosterone; Pregnenolone; Arachidonyl-CoA; Cholesterol ester; Androstenediol; 17alpha-Hydroxypregnenolone; 2-Hydroxyestradiol; 5(S)-HPETE; 15(S)-HPETE; 4-Hydroxy-17beta-estradiol; 5,6-EET; 8,9-EET; 11,12-EET; 12(S)-HETE

Related pathways:
  Steroid hormone biosynthesis; TGF-beta signaling pathway; Insulin signaling pathway; GnRH signaling pathway
